Thiamine diphosphate biosynthesis in Cedecea neteri

Class: Cofactor biosynthesis. Proteins placed by automatic annotation (unreviewed entries).

Sub-pathway: 4-methyl-5-(2-phosphoethyl)-thiazole from 5-(2-hydroxyethyl)-4-methylthiazole
Step 1 of 1: hydroxyethylthiazole kinase (EC 2.7.1.50). Genes: thiM (JT31_20220, A0A089RKB3)
  5-(2-hydroxyethyl)-4-methylthiazole + ATP = 4-methyl-5-(2-phosphooxyethyl)-thiazole + ADP + H(+) [RHEA:24212]

Sub-pathway: thiamine phosphate from 4-amino-2-methyl-5-diphosphomethylpyrimidine and 4-methyl-5-(2-phosphoethyl)-thiazole
Step 1 of 1: thiamine phosphate synthase (EC 2.5.1.3). Genes: thiE (JT31_11255, A0A089PXR8)
  4-methyl-5-(2-phosphooxyethyl)-thiazole + 4-amino-2-methyl-5-(diphosphooxymethyl)pyrimidine + H(+) = thiamine phosphate + diphosphate [RHEA:22328]
  2-(2-carboxy-4-methylthiazol-5-yl)ethyl phosphate + 4-amino-2-methyl-5-(diphosphooxymethyl)pyrimidine + 2 H(+) = thiamine phosphate + CO2 + diphosphate [RHEA:47848]
  2-[(2R,5Z)-2-carboxy-4-methylthiazol-5(2H)-ylidene]ethyl phosphate + 4-amino-2-methyl-5-(diphosphooxymethyl)pyrimidine + 2 H(+) = thiamine phosphate + CO2 + diphosphate [RHEA:47844]

Sub-pathway: thiamine phosphate from thiamine
Step 1 of 1: thiamine kinase (EC 2.7.1.89). Genes: thiK (JT31_04245, A0A089RB82)
  thiamine + ATP = thiamine phosphate + ADP + H(+) [RHEA:12012]

Sub-pathway: thiamine diphosphate from thiamine phosphate
Step 1 of 1: thiamine-phosphate kinase (EC 2.7.4.16). Genes: thiL (JT31_07545, A0A089PWR1)
  thiamine phosphate + ATP = thiamine diphosphate + ADP [RHEA:15913]

Not placed at a step:
Member: tRNA uracil 4-sulfurtransferase (EC 2.8.1.4). Genes: thiI (JT31_07520, A0A089PWQ7)
  [ThiI sulfur-carrier protein]-S-sulfanyl-L-cysteine + a uridine in tRNA + 2 reduced [2Fe-2S]-[ferredoxin] + ATP + H(+) = [ThiI sulfur-carrier protein]-L-cysteine + a 4-thiouridine in tRNA + 2 oxidized [2Fe-2S]-[ferredoxin] + AMP + diphosphate [RHEA:24176]
  [ThiS sulfur-carrier protein]-C-terminal Gly-Gly-AMP + S-sulfanyl-L-cysteinyl-[cysteine desulfurase] + AH2 = [ThiS sulfur-carrier protein]-C-terminal-Gly-aminoethanethioate + L-cysteinyl-[cysteine desulfurase] + A + AMP + 2 H(+) [RHEA:43340]
Member: phosphomethylpyrimidine synthase (EC 4.1.99.17). Genes: thiC (JT31_11250, A0A089Q1R9)
  5-amino-1-(5-phospho-beta-D-ribosyl)imidazole + S-adenosyl-L-methionine = 4-amino-2-methyl-5-(phosphooxymethyl)pyrimidine + CO + 5'-deoxyadenosine + formate + L-methionine + 3 H(+) [RHEA:24840]
Member: thiazole synthase (EC 2.8.1.10). Genes: thiG (JT31_11270, A0A089RF90)
  [ThiS sulfur-carrier protein]-C-terminal-Gly-aminoethanethioate + 2-iminoacetate + 1-deoxy-D-xylulose 5-phosphate = [ThiS sulfur-carrier protein]-C-terminal Gly-Gly + 2-[(2R,5Z)-2-carboxy-4-methylthiazol-5(2H)-ylidene]ethyl phosphate + 2 H2O + H(+) [RHEA:26297]
Member: aminopyrimidine aminohydrolase (EC 3.5.99.2). Genes: JT31_20870 (A0A089Q6T9)
  4-amino-5-aminomethyl-2-methylpyrimidine + H2O = 4-amino-5-hydroxymethyl-2-methylpyrimidine + NH4(+) [RHEA:31799]
  thiamine + H2O = 5-(2-hydroxyethyl)-4-methylthiazole + 4-amino-5-hydroxymethyl-2-methylpyrimidine + H(+) [RHEA:17509]
Other members. Genes: JT31_20225 (A0A089Q6I4)
